A KEGG organism pathway
Organism: Rapeseed phyllody phytoplasma (Prokaryotes > Bacteria > Mycoplasmatota > Phytoplasma)
Derived from the reference map by orthology, which does not show that the pathway is active here.
Only part of this genome's gene assignments is listed here.

Genes:
- rpoA (RP166_4140): DNA-directed RNA polymerase subunit alpha [K03040; EC 2.7.7.6]
- rpoB (RP166_4490): DNA-directed RNA polymerase subunit beta [K03043; EC 2.7.7.6]
- rpoC (RP166_4500): DNA-directed RNA polymerase subunit beta' [K03046; EC 2.7.7.6]
- rpoE (RP166_6910): DNA-directed RNA polymerase subunit delta [K03048]
- rpoZ (RP166_8410): DNA-directed RNA polymerase subunit omega [K03060; EC 2.7.7.6]

The pathway described above: RNA polymerase - Rapeseed phyllody phytoplasma
KEGG pathway rphy03020
Class: Genetic Information Processing > Transcription
